Complex: Predicted complex BARD1-BRCA1-CCDC85A
Organism: Homo sapiens
Complex Portal accession: CPX-14676

Components:
- BRCA1 (Breast cancer type 1 susceptibility protein, UniProt P38398)
- CCDC85A (Coiled-coil domain-containing protein 85A, UniProt Q96PX6)
- BARD1 (BRCA1-associated RING domain protein 1, UniProt Q99728)

hu.MAP: huMAP3_02895.1
Evidence: machine learning method evidence used in automatic assertion (ECO:0008004)